Regulon: Cagra.0996s0001 targets
Species: Capsella grandiflora
Database: PlantRegMap
Method: promoter motif matches that lie in conserved elements or pass the FunTFBS conservation filter

Targets with a functional binding site (FunTFBS) (24):
Cagra.14982s0006, Cagra.3364s0013, Cagra.1361s0071, Cagra.0050s0047, Cagra.1305s0033, Cagra.1225s0122, Cagra.2636s0016, Cagra.3790s0001, Cagra.4348s0008, Cagra.0804s0004, Cagra.19594s0003, Cagra.9801s0021, Cagra.3954s0008, Cagra.4764s0001, Cagra.1080s0020, Cagra.4326s0006, Cagra.9757s0004, Cagra.0239s0052, Cagra.3628s0007, Cagra.1043s0003, Cagra.1889s0018, Cagra.1305s0032, Cagra.4222s0015, Cagra.4326s0007

Targets with a motif in a conserved element (69):
Cagra.0084s0082, Cagra.0090s0027, Cagra.0202s0026, Cagra.0301s0014, Cagra.0316s0084, Cagra.0334s0033, Cagra.0450s0015, Cagra.0483s0070, Cagra.0487s0015, Cagra.0487s0016, Cagra.0495s0057, Cagra.0534s0021, Cagra.0568s0162, Cagra.0612s0065, Cagra.0698s0017, Cagra.0712s0033, Cagra.0716s0003, Cagra.0799s0003, Cagra.0799s0086, Cagra.0878s0004, Cagra.0878s0005, Cagra.0925s0074, Cagra.10175s0001, Cagra.1022s0003, Cagra.1036s0037,
Cagra.10427s0013, Cagra.10840s0006, Cagra.1183s0006, Cagra.1361s0002, Cagra.1365s0059, Cagra.14982s0007, Cagra.1642s0052, Cagra.16435s0021, Cagra.16630s0008, Cagra.1671s0216, Cagra.1671s0217, Cagra.1695s0030, Cagra.1742s0009, Cagra.1757s0006, Cagra.18243s0001, Cagra.1957s0009, Cagra.1961s0014, Cagra.1968s0051, Cagra.1968s0130, Cagra.1995s0012, Cagra.21079s0002, Cagra.21883s0003, Cagra.21883s0005, Cagra.2346s0018, Cagra.23907s0015,
Cagra.2481s0018, Cagra.2495s0001, Cagra.2920s0011, Cagra.2969s0008, Cagra.2969s0009, Cagra.3427s0006, Cagra.3501s0043, Cagra.3628s0006, Cagra.3954s0018, Cagra.4003s0039, Cagra.4396s0044, Cagra.4396s0047, Cagra.4553s0001, Cagra.6133s0032, Cagra.7053s0023, Cagra.8024s0002, Cagra.8209s0005, Cagra.8632s0018, Cagra.9729s0001
